Valine, leucine and isoleucine degradation in uncultured Gardnerella sp.
Subsystem of 293424.21 (emmamglass/bacterialvaginosis_interactions), a genome-scale metabolic model of uncultured Gardnerella sp.. It holds 7 reactions and 2 genes.
The model file names no subsystems; reactions are grouped by the subsystem or pathway that their identifiers have in BiGG, VMH, KEGG or MetaCyc, so a group may be only a fragment of its pathway.
The model names genes by KEGG entries, such as lpd:AYR62_03065. These are probably homologs, not this organism's own genes.

1. (2S,3S)-3-hydroxy-2-methylbutanoyl-CoA:NAD+ oxidoreductase (rxn35545_c), EC 1.1.1.178, 1.1.1.35
   2-methyl-3-hydroxy-butyryl-CoA + NAD <=> 2-Methylacetoacetyl-CoA + NADH + H+  (cytosol)
   Genes: lpd:AYR62_03065

2. 3-Hydroxy-2-methylpropanoate:NAD+ oxidoreductase (rxn35544_c), EC 1.1.1.31, 1.1.1.35
   (2R)-3-hydroxy-2-methylpropanoate + NAD <=> (2S)-2-methyl-3-oxopropanoate + NADH + H+  (cytosol)
   Genes: lpd:AYR62_03065

3. (S)-3-Hydroxyisobutyryl-CoA hydro-lyase (rxn02949_c), EC 4.2.1.17
   Methacrylyl-CoA + H2O <=> (S)-3-Hydroxyisobutyryl-CoA  (cytosol)
   Genes: dex:HWD60_13890

4. Enoyl-Coa Hydratase, 3-Hydroxyisovaleryl-Coa Forming (rxn35541_c), EC 4.2.1.17
   Dimethylacryloyl-CoA + H2O <=> 3-Hydroxyisovaleryl-CoA  (cytosol)
   Genes: dex:HWD60_13890

5. Unsaturated Acyl-Coa Hydratase (rxn37861_c), EC 4.2.1.17
   2-methyl-3-hydroxy-butyryl-CoA <=> Tiglyl-CoA + H2O  (cytosol)
   Genes: dex:HWD60_13890

6. L-Valine:2-oxoglutarate aminotransferase (rxn00903_c), EC 2.6.1.42, 2.6.1.6
   L-Valine + 2-Oxoglutarate <=> 3-Methyl-2-oxobutanoate + L-Glutamate  (cytosol)

7. L-Valine:NAD+ oxidoreductase(deaminating) (rxn01045_c), EC 1.4.1.-, 1.4.1.23, 1.4.1.9
   H2O + NAD + L-Valine <=> NADH + NH3 + H+ + 3-Methyl-2-oxobutanoate  (cytosol)